AGORA2 Acinetobacter haemolyticus ATCC 19194: Glycerophospholipid metabolism (part 2 of 2)
Organism: Acinetobacter haemolyticus ATCC 19194
191 reactions and 64 genes.

reaction | equation | compartment | EC | gene rule | PMID
isotetradecanoyl-Phosphatidylglycerophosphate phosphohydrolase | H2O + Phosphatidylglycerophosphate (12-methyltridecanoyl, iso-C14) → Phosphatidylglycerol (12-methyltridecanoyl, iso-C14) + phosphate | cytosol | 3.1.3.27 | HMPREF0015_RS00625 or WP_004637209.1 | -
isotetradecanoyl-CDPdiacylglycerol-serine O-phosphatidyltransferase | CDP-1,2-diisotetradecanoylglycerol (12-methyl-tridecanoyl, iso-C14) + L-serine → CMP + H+ + Phosphatidylserine (12-methyl-tridecanoyl, iso-C14) | cytosol | 2.7.8.8 | HMPREF0015_RS03475 or pssA | -
isotetradecanoyl-phosphatidylserine decarboxylase | H+ + Phosphatidylserine (12-methyl-tridecanoyl, iso-C14) → CO2 + Phosphatidylethanolamine (12-methyl-tridecanoyl, iso-C14) | cytosol | 4.1.1.65 | WP_004637192.1 or HMPREF0015_RS00565 | -
isopentadecanoyl-glycerol-3-phosphate O-acyltransferase | Glycerol 3-phosphate + H+ + fa3coa,Iso-C15:0 CoA Isopentadecanoyl-CoA → 1-isopentadecanoyl-sn-glycerol 3-phosphate (13-methyl-tetradecanoyl, iso-C15) + CoA | cytosol | 2.3.1.15 | HMPREF0015_RS14205 | -
isopentadecanoyl-1-acylglycerol-3-phosphate O-acyltransferase | 1-isopentadecanoyl-sn-glycerol 3-phosphate (13-methyl-tetradecanoyl, iso-C15) + fa3coa,Iso-C15:0 CoA Isopentadecanoyl-CoA → CoA + H+ + 1,2-diisopentadecanoyl-sn-glycerol 3-phosphate (13-methyl-tetradecanoyl, iso-C15) | cytosol | 2.3.1.51 | HMPREF0015_RS12540 or HMPREF0015_RS13670 | -
isopentadecanoyl-phosphatidate cytidylyltransferase | CTP + H+ + 1,2-diisopentadecanoyl-sn-glycerol 3-phosphate (13-methyl-tetradecanoyl, iso-C15) → CDP-1,2-diisopentadecanoylglycerol (13-methyl-tetradecanoyl, iso-C15) + Diphosphate | cytosol | 2.7.7.41 | DS737_RS08785 or HMPREF0015_RS08125 | -
isopentadecanoyl-CDPdiacylglycerolsn-glycerol-3-phosphate 3-phosphatidyltransferase | CDP-1,2-diisopentadecanoylglycerol (13-methyl-tetradecanoyl, iso-C15) + Glycerol 3-phosphate → CMP + H+ + Phosphatidylglycerophosphate (13-methyltetradecanoyl, iso-C15) | cytosol | 2.7.8.5 | HMPREF0015_RS02600 or pgsA | -
isopentadecanoyl-Phosphatidylglycerophosphate phosphohydrolase | H2O + Phosphatidylglycerophosphate (13-methyltetradecanoyl, iso-C15) → Phosphatidylglycerol (13-methyltetradecanoyl, iso-C15) + phosphate | cytosol | 3.1.3.27 | WP_004637209.1 or HMPREF0015_RS00625 | -
isopentadecanoyl-CDPdiacylglycerol-serine O-phosphatidyltransferase | CDP-1,2-diisopentadecanoylglycerol (13-methyl-tetradecanoyl, iso-C15) + L-serine → CMP + H+ + Phosphatidylserine (13-methyl-tetradecanoyl, iso-C15) | cytosol | 2.7.8.8 | pssA or HMPREF0015_RS03475 | -
isopentadecanoyl-phosphatidylserine decarboxylase | H+ + Phosphatidylserine (13-methyl-tetradecanoyl, iso-C15) → CO2 + Phosphatidylethanolamine (13-methyl-tetradecanoyl, iso-C15) | cytosol | 4.1.1.65 | HMPREF0015_RS00565 or WP_004637192.1 | -
isohexadecanoyl-glycerol-3-phosphate O-acyltransferase | Glycerol 3-phosphate + H+ + fa6coa,Iso-C16:0 CoA Isohexadecanoyl-CoA → 1-isohexadecanoyl-sn-glycerol 3-phosphate (14-methyl-pentadecanoyl, iso-C16) + CoA | cytosol | 2.3.1.15 | HMPREF0015_RS14205 | -
isohexadecanoyl-1-acylglycerol-3-phosphate O-acyltransferase | 1-isohexadecanoyl-sn-glycerol 3-phosphate (14-methyl-pentadecanoyl, iso-C16) + fa6coa,Iso-C16:0 CoA Isohexadecanoyl-CoA → CoA + H+ + 1,2-diisohexadecanoyl-sn-glycerol 3-phosphate (14-methyl-pentadecanoyl, iso-C16) | cytosol | 2.3.1.51 | HMPREF0015_RS12540 or HMPREF0015_RS13670 | -
isohexadecanoyl-phosphatidate cytidylyltransferase | CTP + H+ + 1,2-diisohexadecanoyl-sn-glycerol 3-phosphate (14-methyl-pentadecanoyl, iso-C16) → CDP-1,2-diisohexadecanoylglycerol (14-methyl-pentadecanoyl, iso-C16) + Diphosphate | cytosol | 2.7.7.41 | HMPREF0015_RS08125 or DS737_RS08785 | -
isohexadecanoyl-CDPdiacylglycerolsn-glycerol-3-phosphate 3-phosphatidyltransferase | CDP-1,2-diisohexadecanoylglycerol (14-methyl-pentadecanoyl, iso-C16) + Glycerol 3-phosphate → CMP + H+ + Phosphatidylglycerophosphate (14-methylpentadecanoyl, iso-C16) | cytosol | 2.7.8.5 | HMPREF0015_RS02600 or pgsA | -
isohexadecanoyl-Phosphatidylglycerophosphate phosphohydrolase | H2O + Phosphatidylglycerophosphate (14-methylpentadecanoyl, iso-C16) → Phosphatidylglycerol (14-methylpentadecanoyl, iso-C16) + phosphate | cytosol | 3.1.3.27 | HMPREF0015_RS00625 or WP_004637209.1 | -
isohexadecanoyl-CDPdiacylglycerol-serine O-phosphatidyltransferase | CDP-1,2-diisohexadecanoylglycerol (14-methyl-pentadecanoyl, iso-C16) + L-serine → CMP + H+ + Phosphatidylserine (14-methyl-pentadecanoyl, iso-C16) | cytosol | 2.7.8.8 | HMPREF0015_RS03475 or pssA | -
isohexadecanoyl-phosphatidylserine decarboxylase | H+ + Phosphatidylserine (14-methyl-pentadecanoyl, iso-C16) → CO2 + Phosphatidylethanolamine (14-methyl-pentadecanoyl, iso-C16) | cytosol | 4.1.1.65 | HMPREF0015_RS00565 or WP_004637192.1 | -
isoheptadecanoyl-glycerol-3-phosphate O-acyltransferase | Glycerol 3-phosphate + fa11coa, Iso-C17:0 CoA Isoheptadecanoyl-CoA → 1-isoheptadecanoyl-sn-glycerol 3-phosphate (15-methyl-hexadecanoyl, iso-C17) + CoA | cytosol | 2.3.1.15 | HMPREF0015_RS14205 | -
isoheptadecanoyl-1-acylglycerol-3-phosphate O-acyltransferase | 1-isoheptadecanoyl-sn-glycerol 3-phosphate (15-methyl-hexadecanoyl, iso-C17) + fa11coa, Iso-C17:0 CoA Isoheptadecanoyl-CoA → CoA + 1,2-diisoheptadecanoyl-sn-glycerol 3-phosphate (15-methyl-hexadecanoyl, iso-C17) | cytosol | 2.3.1.51 | HMPREF0015_RS12540 or HMPREF0015_RS13670 | -
isoheptadecanoyl-phosphatidate cytidylyltransferase | CTP + H+ + 1,2-diisoheptadecanoyl-sn-glycerol 3-phosphate (15-methyl-hexadecanoyl, iso-C17) → CDP-1,2-diisoheptadecanoylglycerol (15-methyl-hexadecanoyl, iso-C17) + Diphosphate | cytosol | 2.7.7.41 | HMPREF0015_RS08125 or DS737_RS08785 | -
isoheptadecanoyl-CDPdiacylglycerolsn-glycerol-3-phosphate 3-phosphatidyltransferase | CDP-1,2-diisoheptadecanoylglycerol (15-methyl-hexadecanoyl, iso-C17) + Glycerol 3-phosphate → CMP + H+ + Phosphatidylglycerophosphate (15-methyl-hexadecanoyl, iso-C17) | cytosol | 2.7.8.5 | pgsA or HMPREF0015_RS02600 | -
isoheptadecanoyl-Phosphatidylglycerophosphate phosphohydrolase | H2O + Phosphatidylglycerophosphate (15-methyl-hexadecanoyl, iso-C17) → Phosphatidylglycerol (15-methyl-hexadecanoyl, iso-C17) + phosphate | cytosol | 3.1.3.27 | HMPREF0015_RS00625 or WP_004637209.1 | -
isoheptadecanoyl-CDPdiacylglycerol-serine O-phosphatidyltransferase | CDP-1,2-diisoheptadecanoylglycerol (15-methyl-hexadecanoyl, iso-C17) + L-serine → CMP + H+ + Phosphatidylserine (15-methyl-hexadecanoyl, iso-C17) | cytosol | 2.7.8.8 | HMPREF0015_RS03475 or pssA | -
isoheptadecanoyl-phosphatidylserine decarboxylase | H+ + Phosphatidylserine (15-methyl-hexadecanoyl, iso-C17) → CO2 + Phosphatidylethanolamine (15-methyl-hexadecanoyl, iso-C17) | cytosol | 4.1.1.65 | HMPREF0015_RS00565 or WP_004637192.1 | -
Glycerol-3-Phosphate Dehydrogenase (NAD) | Glycerol 3-phosphate + NAD+ ⇌ Dihydroxyacetone phosphate + H+ + NADH | cytosol | 1.1.1.94 | HMPREF0015_RS09610 or HMPREF0015_RS09610 | -
Alkaline Phosphatase | Dihydroxyacetone phosphate + H2O → glycerone + phosphate | cytosol | 3.1.3.1 | WP_004640376.1 or WP_004639242.1 or HMPREF0015_RS08890 or HMPREF0015_RS01945 or WP_004638296.1 or WP_004637528.1 | -
glycerol-3-phosphate dehydrogenase (NADP) | Glycerol 3-phosphate + NADP+ → Dihydroxyacetone phosphate + H+ + NADPH | cytosol | 1.1.1.94 | HMPREF0015_RS09610 or HMPREF0015_RS09610 | -
glycerol-3-phosphate dehydrogenase (ubiquinone-8) | Glycerol 3-phosphate + Ubiquinone-8 → Dihydroxyacetone phosphate + Ubiquinol-8 | cytosol | 1.1.99.5 | DS737_RS07250 or WP_004638303.1 | -
glycerol-3-phosphate dehydrogenase (menaquinone-8) | Glycerol 3-phosphate + Menaquinone 8 → Dihydroxyacetone phosphate + Menaquinol 8 | cytosol | 1.1.99.5 | HMPREF0015_RS05640 | -
glycerol-3-phosphate dehydrogenase (demethylmenaquinone-8) | 2-Demethylmenaquinone 8 + Glycerol 3-phosphate → 2-Demethylmenaquinol 8 + Dihydroxyacetone phosphate | cytosol | 1.1.99.5 | HMPREF0015_RS05640 | -
glycerol 3 phosphate dehydrogenase FAD irreversible | FAD + Glycerol 3-phosphate → Dihydroxyacetone phosphate + FADH2 | cytosol | - | HMPREF0015_RS05640 or (DS737_RS07250 or WP_004638303.1) | -
Phosphatidylserine syntase (n-C14:0) | CDP-1,2-ditetradecanoylglycerol + L-serine → CMP + H+ + phosphatidylserine (ditetradecanoyl, n-C14:0) | cytosol | 2.7.8.8 | HMPREF0015_RS03475 or pssA | -
Phosphatidylserine decarboxylase (n-C14:0) | H+ + phosphatidylserine (ditetradecanoyl, n-C14:0) → CO2 + phosphatidylethanolamine (ditetradecanoyl, n-C14:0) | cytosol | 4.1.1.65 | WP_004637192.1 or HMPREF0015_RS00565 | -
N-Acyl-L-amino-acid amidohydrolase | N-Acyl-L-amino acid + H2O ⇌ R total + H+ + L-2-Amino acid | cytosol | - | WP_042874446.1 | -
6-carboxyhexanoate-CoA ligase | ATP + CoA + Pimelate → AMP + Pimeloyl-CoA + Diphosphate | cytosol | 6.2.1.14 | - | -
diacylglycerol kinase (n-C12:0) | 1,2-Diacyl-sn-glycerol (didodecanoyl, n-C12:0) + ATP → ADP + H+ + 1,2-didodecanoyl-sn-glycerol 3-phosphate | cytosol | 2.7.1.107 | DS737_RS13695 or WP_004638308.1 or WP_005081744.1 or HMPREF0015_RS05690 | -
diacylglycerol kinase (n-C14:0) | 1,2-Diacyl-sn-glycerol (ditetradecanoyl, n-C14:0) + ATP → ADP + H+ + 1,2-ditetradecanoyl-sn-glycerol 3-phosphate | cytosol | 2.7.1.107 | DS737_RS13695 or WP_005081744.1 or WP_004638308.1 or HMPREF0015_RS05690 | -
diacylglycerol kinase (n-C14:1) | 1,2-Diacyl-sn-glycerol (ditetradec-7-enoyl, n-C14:1) + ATP → ADP + H+ + 1,2-ditetradec-7-enoyl-sn-glycerol 3-phosphate | cytosol | 2.7.1.107 | DS737_RS13695 or WP_004638308.1 or WP_005081744.1 or HMPREF0015_RS05690 | -
diacylglycerol kinase (n-C16:0) | 1,2-Diacyl-sn-glycerol (dihexadecanoyl, n-C16:0) + ATP → ADP + H+ + 1,2-dihexadecanoyl-sn-glycerol 3-phosphate | cytosol | 2.7.1.107 | HMPREF0015_RS05690 or WP_005081744.1 or WP_004638308.1 or DS737_RS13695 | -
diacylglycerol kinase (n-C16:1) | 1,2-Diacyl-sn-glycerol (dihexadec-9-enoyl, n-C16:1) + ATP → ADP + H+ + 1,2-dihexadec-9-enoyl-sn-glycerol 3-phosphate | cytosol | 2.7.1.107 | DS737_RS13695 or WP_004638308.1 or WP_005081744.1 or HMPREF0015_RS05690 | -
diacylglycerol kinase (n-C18:0) | 1,2-Diacyl-sn-glycerol (dioctadecanoyl, n-C18:0) + ATP → ADP + H+ + 1,2-dioctadecanoyl-sn-glycerol 3-phosphate | cytosol | 2.7.1.107 | DS737_RS13695 or HMPREF0015_RS05690 or WP_005081744.1 or WP_004638308.1 | -
diacylglycerol kinase (n-C18:1) | 1,2-Diacyl-sn-glycerol (dioctadec-11-enoyl, n-C18:1) + ATP → ADP + H+ + 1,2-dioctadec-11-enoyl-sn-glycerol 3-phosphate | cytosol | 2.7.1.107 | HMPREF0015_RS05690 or WP_005081744.1 or WP_004638308.1 or DS737_RS13695 | -
Glycerophosphodiester Phosphodiesterase (Glycerophosphocholine) | sn-Glycero-3-phosphocholine + H2O → Choline + Glycerol 3-phosphate + H+ | cytosol | 3.1.4.2, 3.1.4.46 | HMPREF0015_RS12055 or WP_004640265.1 or HMPREF0015_RS13245 or WP_004640742.1 | -
Choline dehydrogenase (NADP) | Choline + NADP+ ⇌ betaine aldehyde + H+ + NADPH | cytosol | - | WP_004637257.1 or HMPREF0015_RS12340 or HMPREF0015_RS07875 or HMPREF0015_RS00800 or WP_004638884.1 or mdh or DS737_RS03760 or HMPREF0015_RS05435 | -
Phosphatidylcholine:Sterol O-Acyltransferase | cholesterol + Phosphatidylcholine → lysophosphatidylcholine + cholesterol ester | cytosol | 2.3.1.43 | WP_004638107.1 or HMPREF0015_RS04715 | -
Lysolecithin 2,3-acylmutase | 2-Acyl-Sn-Glycero-3-Phosphocholine ⇌ lysophosphatidylcholine | cytosol | - | WP_004641530.1 or HMPREF0015_RS15325 or HMPREF0015_RS05160 | -
anteisoheptadecanoyl-Diacylglycerol kinase | 1,2-Dianteisoheptadecanoyl-sn-glycerol + ATP → ADP + H+ + 1,2-dianteisoheptadecanoyl-sn-glycerol 3-phosphate (14-methyl-hexadecanoyl, anteiso-C17) | cytosol | 2.7.1.107 | WP_005081744.1 or WP_004638308.1 or HMPREF0015_RS05690 or DS737_RS13695 | -
anteisopentadecanoyl-Diacylglycerol kinase | 1,2-Dianteisopentadecanoyl-sn-glycerol + ATP → ADP + H+ + 1,2-dianteisopentadecanoyl-sn-glycerol 3-phosphate (12-methyl-tetradecanoyl, anteiso-C15) | cytosol | 2.7.1.107 | DS737_RS13695 or WP_004638308.1 or WP_005081744.1 or HMPREF0015_RS05690 | -
isoheptadecanoyl-Diacylglycerol kinase | 1,2-Diisoheptadecanoyl-sn-glycerol + ATP → ADP + H+ + 1,2-diisoheptadecanoyl-sn-glycerol 3-phosphate (15-methyl-hexadecanoyl, iso-C17) | cytosol | 2.7.1.107 | DS737_RS13695 or HMPREF0015_RS05690 or WP_005081744.1 or WP_004638308.1 | -
isohexadecanoyl-Diacylglycerol kinase | 1,2-Diisohexadecanoyl-sn-glycerol + ATP → ADP + H+ + 1,2-diisohexadecanoyl-sn-glycerol 3-phosphate (14-methyl-pentadecanoyl, iso-C16) | cytosol | 2.7.1.107 | WP_004638308.1 or WP_005081744.1 or HMPREF0015_RS05690 or DS737_RS13695 | -
isopentadecanoyl-Diacylglycerol kinase | 1,2-Diisopentadecanoyl-sn-glycerol + ATP → ADP + H+ + 1,2-diisopentadecanoyl-sn-glycerol 3-phosphate (13-methyl-tetradecanoyl, iso-C15) | cytosol | 2.7.1.107 | HMPREF0015_RS05690 or WP_004638308.1 or WP_005081744.1 or DS737_RS13695 | -
isotetradecanoyl-Diacylglycerol kinase | 1,2-Diisotetradecanoyl-sn-glycerol + ATP → ADP + H+ + 1,2-diisotetradecanoyl-sn-glycerol 3-phosphate (12-methyl-tridecanoyl, iso-C14) | cytosol | 2.7.1.107 | DS737_RS13695 or WP_005081744.1 or WP_004638308.1 or HMPREF0015_RS05690 | -
Lysophospholipase L1 (2-acylglycerophosphoethanolamine, n-C12:0) | 1-Acyl-sn-glycero-3-phosphoethanolamine (n-C12:0) + H2O → laurate + sn-Glycero-3-phosphoethanolamine + H+ | cytosol | 3.1.1.5 | WP_004638892.1 or HMPREF0015_RS06375 or HMPREF0015_RS06895 or HMPREF0015_RS07900 | -
Glycerophosphodiester phosphodiesterase (Glycerophosphoethanolamine) | sn-Glycero-3-phosphoethanolamine + H2O → Ethanolamine + Glycerol 3-phosphate + H+ | cytosol | 3.1.4.46 | WP_004640742.1 or HMPREF0015_RS13245 or HMPREF0015_RS12055 or WP_004640265.1 | -
Lysophospholipase L1 (2-acylglycerophosphoethanolamine, n-C14:0) | 1-Acyl-sn-glycero-3-phosphoethanolamine (n-C14:0) + H2O → sn-Glycero-3-phosphoethanolamine + H+ + tetradecanoate (n-C14:0) | cytosol | 3.1.1.5 | HMPREF0015_RS06895 or HMPREF0015_RS07900 or WP_004638892.1 or HMPREF0015_RS06375 | -
Lysophospholipase L1 (2-acylglycerophosphoethanolamine, n-C14:1) | 1-Acyl-sn-glycero-3-phosphoethanolamine (n-C14:1) + H2O → sn-Glycero-3-phosphoethanolamine + H+ + tetradecenoate (n-C14:1) | cytosol | 3.1.1.5 | HMPREF0015_RS06375 or WP_004638892.1 or HMPREF0015_RS07900 or HMPREF0015_RS06895 | -
Lysophospholipase L1 (2-acylglycerophosphoethanolamine, n-C16:0) | 1-Acyl-sn-glycero-3-phosphoethanolamine (n-C16:0) + H2O → sn-Glycero-3-phosphoethanolamine + H+ + Hexadecanoate (n-C16:0) | cytosol | 3.1.1.5 | HMPREF0015_RS07900 or HMPREF0015_RS06895 or HMPREF0015_RS06375 or WP_004638892.1 | -
Lysophospholipase L1 (2-acylglycerophosphoethanolamine, n-C16:1) | 1-Acyl-sn-glycero-3-phosphoethanolamine (n-C16:1) + H2O → sn-Glycero-3-phosphoethanolamine + H+ + Hexadecenoate (n-C16:1) | cytosol | 3.1.1.5 | HMPREF0015_RS06375 or WP_004638892.1 or HMPREF0015_RS07900 or HMPREF0015_RS06895 | -
Lysophospholipase L1 (2-acylglycerophosphoethanolamine, n-C18:0) | 1-Acyl-sn-glycero-3-phosphoethanolamine (n-C18:0) + H2O → sn-Glycero-3-phosphoethanolamine + H+ + octadecanoate (n-C18:0) | cytosol | 3.1.1.5 | HMPREF0015_RS07900 or HMPREF0015_RS06895 or HMPREF0015_RS06375 or WP_004638892.1 | -
Lysophospholipase L1 (2-acylglycerophosphoethanolamine, n-C18:1) | 1-Acyl-sn-glycero-3-phosphoethanolamine (n-C18:1) + H2O → sn-Glycero-3-phosphoethanolamine + H+ + octadecenoate (n-C18:1) | cytosol | 3.1.1.5 | WP_004638892.1 or HMPREF0015_RS06375 or HMPREF0015_RS06895 or HMPREF0015_RS07900 | -
Lysophospholipase L1 (2-acylglycerophosphoglycerol, n-C12:0) | 1-Acyl-sn-glycero-3-phosphoglycerol (n-C12:0) + H2O → laurate + Glycerophosphoglycerol + H+ | cytosol | 3.1.1.5 | HMPREF0015_RS06895 or HMPREF0015_RS07900 or WP_004638892.1 or HMPREF0015_RS06375 | -
Glycerophosphodiester phosphodiesterase (Glycerophosphoglycerol) | Glycerophosphoglycerol + H2O → Glycerol 3-phosphate + Glycerol + H+ | cytosol | 3.1.4.46 | WP_004640265.1 or HMPREF0015_RS12055 or WP_004640742.1 or HMPREF0015_RS13245 | -
Lysophospholipase L1 (2-acylglycerophosphoglycerol, n-C14:0) | 1-Acyl-sn-glycero-3-phosphoglycerol (n-C14:0) + H2O → Glycerophosphoglycerol + H+ + tetradecanoate (n-C14:0) | cytosol | 3.1.1.5 | WP_004638892.1 or HMPREF0015_RS06375 or HMPREF0015_RS06895 or HMPREF0015_RS07900 | -
Lysophospholipase L1 (2-acylglycerophosphoglycerol, n-C14:1) | 1-Acyl-sn-glycero-3-phosphoglycerol (n-C14:1) + H2O → Glycerophosphoglycerol + H+ + tetradecenoate (n-C14:1) | cytosol | 3.1.1.5 | HMPREF0015_RS07900 or HMPREF0015_RS06895 or HMPREF0015_RS06375 or WP_004638892.1 | -
Lysophospholipase L1 (2-acylglycerophosphoglycerol, n-C16:0) | 1-Acyl-sn-glycero-3-phosphoglycerol (n-C16:0) + H2O → Glycerophosphoglycerol + H+ + Hexadecanoate (n-C16:0) | cytosol | 3.1.1.5 | HMPREF0015_RS07900 or HMPREF0015_RS06895 or HMPREF0015_RS06375 or WP_004638892.1 | -
Lysophospholipase L1 (2-acylglycerophosphoglycerol, n-C16:1) | 1-Acyl-sn-glycero-3-phosphoglycerol (n-C16:1) + H2O → Glycerophosphoglycerol + H+ + Hexadecenoate (n-C16:1) | cytosol | 3.1.1.5 | HMPREF0015_RS06375 or WP_004638892.1 or HMPREF0015_RS07900 or HMPREF0015_RS06895 | -
Lysophospholipase L1 (2-acylglycerophosphoglycerol, n-C18:0) | 1-Acyl-sn-glycero-3-phosphoglycerol (n-C18:0) + H2O → Glycerophosphoglycerol + H+ + octadecanoate (n-C18:0) | cytosol | 3.1.1.5 | HMPREF0015_RS07900 or HMPREF0015_RS06895 or HMPREF0015_RS06375 or WP_004638892.1 | -
Lysophospholipase L1 (2-acylglycerophosphoglycerol, n-C18:1) | 1-Acyl-sn-glycero-3-phosphoglycerol (n-C18:1) + H2O → Glycerophosphoglycerol + H+ + octadecenoate (n-C18:1) | cytosol | 3.1.1.5 | HMPREF0015_RS07900 or HMPREF0015_RS06895 or HMPREF0015_RS06375 or WP_004638892.1 | -
Lysophospholipase L2 (2-acylglycerophosphotidate, n-C12:0) | 2-dodecanoyl-sn-glycerol 3-phosphate + H2O → laurate + Glycerol 3-phosphate + 2 H+ | cytosol | 3.1.1.5 | HMPREF0015_RS06375 or WP_004638892.1 or HMPREF0015_RS07900 or HMPREF0015_RS06895 | -
Lysophospholipase L2 (2-acylglycerophosphotidate, n-C14:0) | 2-tetradecanoyl-sn-glycerol 3-phosphate + H2O → Glycerol 3-phosphate + 2 H+ + tetradecanoate (n-C14:0) | cytosol | 3.1.1.5 | HMPREF0015_RS06895 or HMPREF0015_RS07900 or WP_004638892.1 or HMPREF0015_RS06375 | -
Lysophospholipase L2 (2-acylglycerophosphotidate, n-C14:1) | 2-tetradec-7-enoyl-sn-glycerol 3-phosphate + H2O → Glycerol 3-phosphate + 2 H+ + tetradecenoate (n-C14:1) | cytosol | 3.1.1.5 | HMPREF0015_RS06375 or WP_004638892.1 or HMPREF0015_RS07900 or HMPREF0015_RS06895 | -
Lysophospholipase L2 (2-acylglycerophosphotidate, n-C16:0) | 2-hexadecanoyl-sn-glycerol 3-phosphate + H2O → Glycerol 3-phosphate + 2 H+ + Hexadecanoate (n-C16:0) | cytosol | 3.1.1.5 | HMPREF0015_RS06895 or HMPREF0015_RS07900 or WP_004638892.1 or HMPREF0015_RS06375 | -
Lysophospholipase L2 (2-acylglycerophosphotidate, n-C16:1) | 2-hexadec-9-enoyl-sn-glycerol 3-phosphate + H2O → Glycerol 3-phosphate + 2 H+ + Hexadecenoate (n-C16:1) | cytosol | 3.1.1.5 | WP_004638892.1 or HMPREF0015_RS06375 or HMPREF0015_RS06895 or HMPREF0015_RS07900 | -
Lysophospholipase L2 (2-acylglycerophosphotidate, n-C18:0) | 2-octadecanoyl-sn-glycerol 3-phosphate + H2O → Glycerol 3-phosphate + 2 H+ + octadecanoate (n-C18:0) | cytosol | 3.1.1.5 | HMPREF0015_RS07900 or HMPREF0015_RS06895 or HMPREF0015_RS06375 or WP_004638892.1 | -
Lysophospholipase L2 (2-acylglycerophosphotidate, n-C18:1) | 2-octadec-11-enoyl-sn-glycerol 3-phosphate + H2O → Glycerol 3-phosphate + 2 H+ + octadecenoate (n-C18:1) | cytosol | 3.1.1.5 | HMPREF0015_RS06375 or WP_004638892.1 or HMPREF0015_RS07900 or HMPREF0015_RS06895 | -
Lysophospholipase L2 (2-acylglycerophosphoethanolamine, n-C12:0) | 2-Acyl-sn-glycero-3-phosphoethanolamine (n-C12:0) + H2O → laurate + sn-Glycero-3-phosphoethanolamine + H+ | cytosol | 3.1.1.5 | HMPREF0015_RS06375 or WP_004638892.1 or HMPREF0015_RS07900 or HMPREF0015_RS06895 | -
Lysophospholipase L2 (2-acylglycerophosphoethanolamine, n-C14:0) | 2-Acyl-sn-glycero-3-phosphoethanolamine (n-C14:0) + H2O → sn-Glycero-3-phosphoethanolamine + H+ + tetradecanoate (n-C14:0) | cytosol | 3.1.1.5 | HMPREF0015_RS06895 or HMPREF0015_RS07900 or WP_004638892.1 or HMPREF0015_RS06375 | -
Lysophospholipase L2 (2-acylglycerophosphoethanolamine, n-C14:1) | 2-Acyl-sn-glycero-3-phosphoethanolamine (n-C14:1) + H2O → sn-Glycero-3-phosphoethanolamine + H+ + tetradecenoate (n-C14:1) | cytosol | 3.1.1.5 | HMPREF0015_RS06895 or HMPREF0015_RS07900 or WP_004638892.1 or HMPREF0015_RS06375 | -
Lysophospholipase L2 (2-acylglycerophosphoethanolamine, n-C16:0) | 2-Acyl-sn-glycero-3-phosphoethanolamine (n-C16:0) + H2O → sn-Glycero-3-phosphoethanolamine + H+ + Hexadecanoate (n-C16:0) | cytosol | 3.1.1.5 | HMPREF0015_RS06895 or HMPREF0015_RS07900 or WP_004638892.1 or HMPREF0015_RS06375 | -
Lysophospholipase L2 (2-acylglycerophosphoethanolamine, n-C16:1) | 2-Acyl-sn-glycero-3-phosphoethanolamine (n-C16:1) + H2O → sn-Glycero-3-phosphoethanolamine + H+ + Hexadecenoate (n-C16:1) | cytosol | 3.1.1.5 | HMPREF0015_RS06375 or WP_004638892.1 or HMPREF0015_RS07900 or HMPREF0015_RS06895 | -
Lysophospholipase L2 (2-acylglycerophosphoethanolamine, n-C18:0) | 2-Acyl-sn-glycero-3-phosphoethanolamine (n-C18:0) + H2O → sn-Glycero-3-phosphoethanolamine + H+ + octadecanoate (n-C18:0) | cytosol | 3.1.1.5 | HMPREF0015_RS07900 or HMPREF0015_RS06895 or HMPREF0015_RS06375 or WP_004638892.1 | -
Lysophospholipase L2 (2-acylglycerophosphoethanolamine, n-C18:1) | 2-Acyl-sn-glycero-3-phosphoethanolamine (n-C18:1) + H2O → sn-Glycero-3-phosphoethanolamine + H+ + octadecenoate (n-C18:1) | cytosol | 3.1.1.5 | HMPREF0015_RS07900 or HMPREF0015_RS06895 or HMPREF0015_RS06375 or WP_004638892.1 | -
Lysophospholipase L2 (2-acylglycerophosphoglycerol, n-C12:0) | 2-Acyl-sn-glycero-3-phosphoglycerol (n-C12:0) + H2O → laurate + Glycerophosphoglycerol + H+ | cytosol | 3.1.1.5 | HMPREF0015_RS06895 or HMPREF0015_RS07900 or WP_004638892.1 or HMPREF0015_RS06375 | -
Lysophospholipase L2 (2-acylglycerophosphoglycerol, n-C14:0) | 2-Acyl-sn-glycero-3-phosphoglycerol (n-C14:0) + H2O → Glycerophosphoglycerol + H+ + tetradecanoate (n-C14:0) | cytosol | 3.1.1.5 | HMPREF0015_RS07900 or HMPREF0015_RS06895 or HMPREF0015_RS06375 or WP_004638892.1 | -
Lysophospholipase L2 (2-acylglycerophosphoglycerol, n-C14:1) | 2-Acyl-sn-glycero-3-phosphoglycerol (n-C14:1) + H2O → Glycerophosphoglycerol + H+ + tetradecenoate (n-C14:1) | cytosol | 3.1.1.5 | HMPREF0015_RS07900 or HMPREF0015_RS06895 or HMPREF0015_RS06375 or WP_004638892.1 | -
Lysophospholipase L2 (2-acylglycerophosphoglycerol, n-C16:0) | 2-Acyl-sn-glycero-3-phosphoglycerol (n-C16:0) + H2O → Glycerophosphoglycerol + H+ + Hexadecanoate (n-C16:0) | cytosol | 3.1.1.5 | HMPREF0015_RS06375 or WP_004638892.1 or HMPREF0015_RS07900 or HMPREF0015_RS06895 | -
Lysophospholipase L2 (2-acylglycerophosphoglycerol, n-C16:1) | 2-Acyl-sn-glycero-3-phosphoglycerol (n-C16:1) + H2O → Glycerophosphoglycerol + H+ + Hexadecenoate (n-C16:1) | cytosol | 3.1.1.5 | HMPREF0015_RS07900 or HMPREF0015_RS06895 or HMPREF0015_RS06375 or WP_004638892.1 | -
Lysophospholipase L2 (2-acylglycerophosphoglycerol, n-C18:0) | 2-Acyl-sn-glycero-3-phosphoglycerol (n-C18:0) + H2O → Glycerophosphoglycerol + H+ + octadecanoate (n-C18:0) | cytosol | 3.1.1.5 | HMPREF0015_RS07900 or HMPREF0015_RS06895 or HMPREF0015_RS06375 or WP_004638892.1 | -
Lysophospholipase L2 (2-acylglycerophosphoglycerol, n-C18:1) | 2-Acyl-sn-glycero-3-phosphoglycerol (n-C18:1) + H2O → Glycerophosphoglycerol + H+ + octadecenoate (n-C18:1) | cytosol | 3.1.1.5 | HMPREF0015_RS07900 or HMPREF0015_RS06895 or HMPREF0015_RS06375 or WP_004638892.1 | -
CTP:N-methylethanolamine-phosphate cytidylyltransferase | N-methylethanolaminium phosphate(1-) + CTP + H+ ⇌ CDP-N-methylethanolamine + Diphosphate | cytosol | - | HMPREF0015_RS08795 or WP_004639222.1 | -
Serine-phosphoethanolamine ethanolaminephosphohydrolase | H2O + Serine phosphoethanolamine ⇌ O-phosphonatoethanaminium(1-) + H+ + L-serine | cytosol | - | WP_004638309.1 or HMPREF0015_RS02325 | -